L-cysteine biosynthesis in Fusarium vanettenii 77-13-4

Class: Amino-acid biosynthesis. Proteins placed by automatic annotation (unreviewed entries).

Sub-pathway: L-cysteine from L-homocysteine and L-serine
Step 1 of 2: cystathionine beta-synthase (EC 4.2.1.22). Genes: NECHADRAFT_68815 (C7Z7Y2)
  L-homocysteine + L-serine = L,L-cystathionine + H2O [RHEA:10112]
